Fatty acid beta-oxidation in Runella defluvii

Class: Lipid metabolism. Proteins placed by automatic annotation (unreviewed entries).

Member: 3-hydroxyacyl-CoA dehydrogenase (EC 1.1.1.35). Genes: FHS57_006106 (A0A7W5ZR25), FHS57_004798 (A0A7W6ESL8)
  a (3S)-3-hydroxyacyl-CoA + NAD(+) = a 3-oxoacyl-CoA + NADH + H(+) [RHEA:22432]
Other members. Genes: FHS57_001589 (A0A7W5ZHW2), FHS57_001958 (A0A7W6EQ24)
